(R)-mevalonate degradation in Borreliella valaisiana VS116

Class: Metabolic intermediate metabolism. Proteins placed by automatic annotation (unreviewed entries).

Sub-pathway: (S)-3-hydroxy-3-methylglutaryl-CoA from (R)-mevalonate
Step 1 of 1: hydroxymethylglutaryl-CoA reductase (EC 1.1.1.88). Genes: BVAVS116_0704 (D6RW38)
  (R)-mevalonate + 2 NAD(+) + CoA = (3S)-3-hydroxy-3-methylglutaryl-CoA + 2 NADH + 2 H(+) [RHEA:14833]
